Valine, leucine and isoleucine degradation - Comamonas endophytica
KEGG pathway cenp00280
Organism: Comamonas endophytica (Prokaryotes > Bacteria > Betaproteobacteria > Comamonas)
The steps and any description are KEGG's general ones. This genome's genes are matched to them by orthology.
Class: Metabolism > Amino acid metabolism

Leucine degradation, leucine => acetoacetate + acetyl-CoA (module M00036, partly present):
(1) L-Leucine <=> 4-Methyl-2-oxopentanoate. L-Leucine + 2-Oxoglutarate <=> 4-Methyl-2-oxopentanoate + L-Glutamate (R01090, EC 2.6.1.42). Catalysed by branched-chain amino acid aminotransferase: M9799_07665.
(2) 4-Methyl-2-oxopentanoate + Enzyme N6-(lipoyl)lysine => [Dihydrolipoyllysine-residue (2-methylpropanoyl)transferase] S-(3-methylbutanoyl)dihydrolipoyllysine. Reaction R07601 then R07602. No gene is listed for this step.
(3) [Dihydrolipoyllysine-residue (2-methylpropanoyl)transferase] S-(3-methylbutanoyl)dihydrolipoyllysine => 3-Methylbutanoyl-CoA + Enzyme N6-(dihydrolipoyl)lysine. Reaction R04097. No gene is listed for this step.
(4) Enzyme N6-(dihydrolipoyl)lysine => Enzyme N6-(lipoyl)lysine. Enzyme N6-(dihydrolipoyl)lysine + NAD+ <=> Enzyme N6-(lipoyl)lysine + NADH + H+ (R07618, EC 1.8.1.4). Catalysed by dihydrolipoyl dehydrogenase: lpdA (M9799_15735), M9799_15970, lpdA (M9799_16220).
(5) From the product of step 3: 3-Methylbutanoyl-CoA => 3-Methylcrotonyl-CoA. 3-Methylbutanoyl-CoA + FAD <=> 3-Methylcrotonyl-CoA + FADH2 (R04095, EC 1.3.8.4, 1.3.8.7). Catalysed by acyl-CoA dehydrogenase: M9799_16130, M9799_18230, M9799_18325, M9799_18780; isovaleryl-CoA dehydrogenase: M9799_06465.
(6) 3-Methylcrotonyl-CoA => 3-Methylglutaconyl-CoA. ATP + 3-Methylcrotonyl-CoA + HCO3- <=> ADP + Orthophosphate + 3-Methylglutaconyl-CoA (R04138, EC 6.4.1.4). Catalysed by 3-methylcrotonyl-CoA carboxylase alpha subunit: M9799_06400; 3-methylcrotonyl-CoA carboxylase beta subunit: M9799_06410.
(7) 3-Methylglutaconyl-CoA <=> (S)-3-Hydroxy-3-methylglutaryl-CoA. (S)-3-Hydroxy-3-methylglutaryl-CoA <=> 3-Methylglutaconyl-CoA + H2O (R02085, EC 4.2.1.18). Catalysed by methylglutaconyl-CoA hydratase: M9799_06405, M9799_18235.
(8) (S)-3-Hydroxy-3-methylglutaryl-CoA => Acetoacetate. (S)-3-Hydroxy-3-methylglutaryl-CoA <=> Acetyl-CoA + Acetoacetate (R01360, EC 4.1.3.4). Catalysed by hydroxymethylglutaryl-CoA lyase: M9799_03525, M9799_06390, M9799_08385, M9799_10010, M9799_14445.

Propanoyl-CoA metabolism, propanoyl-CoA => succinyl-CoA (module M00741, partly present):
(1) Propanoyl-CoA => (S)-Methylmalonyl-CoA. ATP + Propanoyl-CoA + HCO3- <=> ADP + Orthophosphate + (S)-Methylmalonyl-CoA (R01859, EC 6.4.1.3). Catalysed by propionyl-CoA carboxylase alpha subunit: M9799_16440; propionyl-CoA carboxylase beta subunit: M9799_16445; acetyl-CoA/propionyl-CoA/long-chain acyl-CoA carboxylase, biotin carboxylase, biotin carboxyl carrier protein: M9799_01220.
(2) (S)-Methylmalonyl-CoA <=> (R)-Methylmalonyl-CoA. Reaction R02765. No gene is listed for this step.
(3) (R)-Methylmalonyl-CoA <=> Succinyl-CoA (R00833, EC 5.4.99.2). Catalysed by methylmalonyl-CoA mutase: scpA (M9799_16455).

Further reactions:
* (S)-2-Methylbutanoyl-CoA => 2-Methylbut-2-enoyl-CoA. (S)-2-Methylbutanoyl-CoA + Acceptor <=> 2-Methylbut-2-enoyl-CoA + Reduced acceptor (R03172, EC 1.3.8.1, 1.3.8.5, 1.3.8.7). Catalysed by butyryl-CoA dehydrogenase: M9799_06435; acyl-CoA dehydrogenase: M9799_16130, M9799_18230, M9799_18325, M9799_18780; short-chain 2-methylacyl-CoA dehydrogenase: M9799_18645.
* 2-Methylbut-2-enoyl-CoA => (2S,3S)-3-Hydroxy-2-methylbutanoyl-CoA. (2S,3S)-3-Hydroxy-2-methylbutanoyl-CoA <=> 2-Methylbut-2-enoyl-CoA + H2O (R04204, EC 4.2.1.17). Catalysed by enoyl-CoA hydratase: M9799_11040.
* 2-Methylacetoacetyl-CoA => Propanoyl-CoA + Acetyl-CoA. Propanoyl-CoA + Acetyl-CoA <=> CoA + 2-Methylacetoacetyl-CoA (R00927, EC 2.3.1.16). Catalysed by acetyl-CoA acyltransferase: M9799_10445, M9799_15445, M9799_17700.
* Acetyl-CoA <=> Acetoacetyl-CoA. 2 Acetyl-CoA <=> CoA + Acetoacetyl-CoA (R00238, EC 2.3.1.16, 2.3.1.9). Catalysed by acetyl-CoA C-acetyltransferase: M9799_06450, M9799_08230, M9799_11880, M9799_16580; acetyl-CoA acyltransferase: M9799_10445, M9799_15445, M9799_17700.
* 2-Methylpropanoyl-CoA => 2-Methylprop-2-enoyl-CoA. 2-Methylpropanoyl-CoA + Acceptor <=> 2-Methylprop-2-enoyl-CoA + Reduced acceptor (R02661, EC 1.3.8.1, 1.3.8.5, 1.3.8.7). Catalysed by butyryl-CoA dehydrogenase: M9799_06435; acyl-CoA dehydrogenase: M9799_16130, M9799_18230, M9799_18325, M9799_18780; short-chain 2-methylacyl-CoA dehydrogenase: M9799_18645.
* 2-Methylprop-2-enoyl-CoA => (S)-3-Hydroxyisobutyryl-CoA. 2-Methylprop-2-enoyl-CoA + H2O <=> (S)-3-Hydroxyisobutyryl-CoA (R04224, EC 4.2.1.17). Catalysed by enoyl-CoA hydratase: M9799_11040.
* (S)-3-Hydroxyisobutyrate <=> (S)-Methylmalonate semialdehyde. (S)-3-Hydroxyisobutyrate + NAD+ <=> (S)-Methylmalonate semialdehyde + NADH + H+ (R05066, EC 1.1.1.31). Catalysed by 3-hydroxyisobutyrate dehydrogenase: mmsB (M9799_15910).
* Methylmalonate => (R)-Methylmalonyl-CoA. Methylmalonate + CoA + ATP <=> (R)-Methylmalonyl-CoA + AMP + Diphosphate (R03383, EC 6.2.1.-). Catalysed by malonyl-CoA/methylmalonyl-CoA synthetase: M9799_00095, M9799_02055.
* 3-Methylcrotonyl-CoA <=> 3-Hydroxyisovaleryl-CoA. 3-Hydroxyisovaleryl-CoA <=> 3-Methylcrotonyl-CoA + H2O (R04137, EC 4.2.1.17). Catalysed by enoyl-CoA hydratase: M9799_11040.
* Acetoacetate => Acetoacetyl-CoA. ATP + Acetoacetate + CoA <=> AMP + Diphosphate + Acetoacetyl-CoA (R01357, EC 6.2.1.16). Catalysed by acetoacetyl-CoA synthetase: M9799_08090.
* L-Valine <=> 3-Methyl-2-oxobutanoic acid. L-Valine + 2-Oxoglutarate <=> 3-Methyl-2-oxobutanoic acid + L-Glutamate (R01214, EC 2.6.1.42). Catalysed by branched-chain amino acid aminotransferase: M9799_07665.
* 2-Methyl-3-oxopropanoate => Propanoyl-CoA. 2-Methyl-3-oxopropanoate + CoA + NAD+ <=> Propanoyl-CoA + CO2 + NADH + H+ (R00922, EC 1.2.1.27). Catalysed by malonate-semialdehyde dehydrogenase (acetylating) / methylmalonate-semialdehyde dehydrogenase: M9799_07925, M9799_15925.
* L-Isoleucine <=> (S)-3-Methyl-2-oxopentanoic acid. L-Isoleucine + 2-Oxoglutarate <=> (S)-3-Methyl-2-oxopentanoic acid + L-Glutamate (R02199, EC 2.6.1.42). Catalysed by branched-chain amino acid aminotransferase: M9799_07665.
* L-3-Aminoisobutanoate <=> (S)-Methylmalonate semialdehyde. L-3-Aminoisobutanoate + 2-Oxoglutarate <=> (S)-Methylmalonate semialdehyde + L-Glutamate (R04188, EC 2.6.1.22). Catalysed by 4-aminobutyrate aminotransferase / (S)-3-amino-2-methylpropionate transaminase / 5-aminovalerate transaminase: gabT (M9799_13445).

Other genes on the map:
* M9799_00610: CoA transferase subunit
* M9799_00605: 3-oxoacid CoA-transferase subunit
* M9799_09695: NAD(P)-dependent oxidoreductase
* M9799_16910: NAD(P)-dependent oxidoreductase
* M9799_19650: NAD(P)-dependent oxidoreductase
